# LOC104821574 targets (part 1 of 2)

Organism: Tarenaya hassleriana
Source: PlantRegMap
Method: promoter scan with the factor's binding motif, no further support

Genes with the motif in their promoter (4235):
LOC104812246, LOC104803491, LOC104799780, LOC104815604, LOC104798477, LOC104821877, LOC104813649, LOC104801591, LOC104807850, LOC104805858, LOC104823699, LOC104819882, LOC104812987, LOC104806144, LOC104808892, LOC104810181, LOC104817968, LOC104813192, LOC104810776, LOC104815240, LOC104800894, LOC104817747, LOC104827395, LOC104815784, LOC104826237,
LOC104802269, LOC104812863, LOC104823373, LOC104804394, LOC104809516, LOC104803704, LOC104808495, LOC104805336, LOC104807722, LOC104824607, LOC104813596, LOC104808920, LOC104819256, LOC104820609, LOC104803498, LOC104826193, LOC104819771, LOC104826625, LOC104815516, LOC104812529, LOC104821363, LOC104807125, LOC104804258, LOC104815245, LOC104827491,
LOC104809867, LOC104825966, LOC104807171, LOC104800230, LOC104813894, TRNAD-GUC, LOC104811549, LOC104808935, LOC104801538, LOC104805484, LOC104820138, LOC104802051, LOC104805518, LOC104819504, LOC104812361, LOC104822011, LOC104817820, LOC104820560, LOC104827248, LOC104813397, LOC104804222, LOC104807796, LOC104813554, LOC104800782, LOC104808807,
LOC104801489, LOC104808955, LOC104817623, LOC104818988, LOC104818232, LOC104799326, LOC104817509, LOC104798525, LOC104818754, LOC104804853, LOC104804534, LOC104814719, LOC104808083, LOC104809444, LOC104805823, LOC104806164, LOC104805772, LOC104816049, LOC104813829, LOC104826696, LOC104814354, LOC104812990, LOC104809627, LOC104824503, LOC104825921,
LOC104800194, LOC104798783, LOC104816268, LOC104815146, LOC104813310, LOC104802971, LOC104825794, LOC104825022, LOC104821047, LOC104813052, LOC104825911, LOC104800522, LOC104826473, LOC104799833, LOC104806705, LOC104817190, LOC104816298, LOC104802048, LOC104826213, LOC104805805, LOC104822993, LOC104817922, LOC104800524, LOC104803634, LOC104825498,
LOC104798536, LOC104802200, LOC104808661, LOC104813289, LOC104814132, LOC104804220, LOC104799844, LOC104799687, LOC104806836, LOC104815528, LOC104809022, LOC104805755, LOC104821264, LOC104802025, LOC104818481, LOC104825495, LOC104826722, LOC104815315, LOC104825499, LOC104805596, LOC104812836, LOC104815977, LOC104801024, LOC104802681, LOC104800119,
LOC104804588, LOC104815263, LOC104799363, LOC104815565, LOC104811348, LOC104811937, LOC104800455, LOC104821942, TRNAP-UGG, LOC104821396, LOC104826617, LOC104813676, LOC104816438, LOC104803535, LOC104816008, LOC104799211, LOC104811784, LOC104806025, LOC104815758, LOC104810479, LOC104798805, LOC104822133, LOC104803039, LOC104819565, LOC104806899,
LOC104805982, LOC104818894, LOC104810386, LOC104816758, LOC104826852, LOC104810485, LOC104806904, LOC104804336, LOC104813164, LOC104824094, LOC104822095, LOC104798428, LOC104802504, LOC104819503, LOC104803339, LOC104817532, LOC104821926, LOC104823831, LOC104806712, LOC104818076, LOC104827151, LOC104803324, LOC104813223, LOC104807537, LOC104823525,
TRNAC-GCA, LOC104806284, LOC104814691, LOC104804810, LOC104800697, LOC104814044, LOC104823511, LOC104825887, LOC104804511, LOC104816538, LOC104822481, LOC104800048, LOC104827164, LOC104802326, LOC104817770, LOC104800320, LOC104820627, LOC104815299, LOC104808206, LOC104802276, LOC104813514, LOC104803943, LOC104815584, LOC104817952, LOC104820475,
LOC104803216, LOC104807739, LOC104802319, LOC104805917, LOC104804529, LOC104799127, LOC104822660, LOC104827727, LOC104799479, LOC104825312, LOC104806846, LOC104820872, LOC104819598, LOC104815178, LOC104815649, LOC104819105, LOC104805659, LOC104808254, LOC104823976, LOC104805075, LOC104808303, LOC104804447, LOC104815095, LOC104802501, LOC104806414,
LOC104811838, LOC104812480, LOC104821330, LOC104814955, LOC104815309, LOC104809543, LOC104818147, LOC104809939, LOC104824353, LOC104824414, LOC104802073, LOC104813652, LOC104799571, LOC104808652, LOC104816184, LOC104826379, LOC104814974, LOC104815660, LOC104804106, LOC104809357, LOC104807738, LOC104814601, LOC104820316, LOC104815269, LOC104823016,
LOC104813062, LOC104825023, LOC104821227, LOC104807925, LOC104817237, LOC104821542, LOC104822587, LOC104817936, LOC104815860, LOC104822698, LOC104820615, LOC104817806, LOC104815336, LOC104815639, LOC104811396, LOC104822810, LOC104820983, LOC104816411, LOC104814255, LOC104820763, LOC104818386, LOC104822439, LOC104808736, LOC104812911, LOC104806276,
LOC104812212, LOC104823001, LOC104818833, LOC104803994, LOC104811338, LOC104805690, LOC104808645, LOC104818366, LOC104811003, LOC104803885, LOC104805414, LOC104816664, LOC104806538, LOC104803732, LOC104823426, LOC104801822, LOC104815399, LOC104800496, LOC104820325, LOC104823560, LOC104809237, LOC104799713, LOC104821259, LOC104820974, LOC104809776,
LOC104823131, LOC104822685, LOC104824787, LOC104804347, LOC104826146, LOC104814424, LOC104820483, LOC104802863, LOC104824618, LOC104825569, LOC104819980, LOC104802017, LOC104819316, LOC104812678, LOC104816419, LOC104818738, LOC104809645, LOC104811921, LOC104816520, LOC104802317, LOC104825350, LOC104809196, LOC104824158, LOC104817197, LOC104820083,
LOC104812023, LOC104807977, LOC104824625, LOC104805242, LOC104798845, LOC104799115, LOC104801058, LOC104821378, LOC104826024, LOC104807681, LOC104812025, LOC104807238, LOC104809263, LOC104807141, LOC104814228, LOC104823885, LOC104801140, LOC104818046, LOC104809808, LOC104826251, LOC104799338, LOC104819200, LOC104802931, LOC104811217, LOC104824284,
LOC104798627, LOC104803779, LOC104805665, LOC104808343, LOC104813640, LOC104827502, LOC104800528, LOC104819096, LOC104815224, LOC104819034, LOC104805566, LOC104810042, LOC104812715, LOC104825457, LOC104807027, LOC104798770, LOC104810272, LOC104822628, LOC104807175, LOC104803859, LOC104805909, LOC104819831, LOC104805582, LOC104811406, LOC104814726,
LOC104806110, LOC104822123, LOC104817721, LOC104811001, LOC104822345, LOC104801269, LOC104808537, LOC104827363, LOC104813897, LOC104820047, LOC104817257, LOC104826171, LOC104809968, LOC104810377, LOC104825771, LOC104826761, LOC104807150, LOC104811353, LOC104807285, LOC104822042, LOC104823215, LOC104802220, LOC104809814, LOC104815460, LOC104800663,
LOC104806550, LOC104812020, LOC104801615, LOC104825456, LOC104808048, LOC104799478, LOC104799901, LOC104814956, LOC104801728, LOC104823641, LOC104809761, LOC104806220, LOC104825428, LOC104814795, LOC104817804, LOC104826638, LOC104824687, LOC104801690, LOC104826546, LOC104810318, LOC104805285, LOC104812681, LOC104814958, LOC104807824, LOC104819260,
LOC104814234, LOC104827277, LOC104811015, LOC104807046, LOC104814063, LOC104813366, LOC104823598, LOC104816434, LOC104826255, LOC104819124, LOC104804769, LOC104801622, LOC104823603, LOC104799014, LOC104825741, LOC104822634, LOC104812854, LOC104801947, LOC104825847, LOC104819973, LOC104821176, LOC104801016, LOC104806547, LOC104818510, LOC104819237,
LOC104800058, LOC104812926, LOC104800550, LOC104806181, LOC104813066, LOC104823509, LOC104805978, LOC104813831, LOC104813510, LOC104822286, LOC104809260, LOC104825913, LOC104816590, LOC104803655, LOC104800272, LOC104821080, LOC104800624, LOC104801596, LOC104812430, LOC104805056, LOC104817985, LOC104814091, LOC104820302, LOC104822052, LOC104810742,
LOC104808265, LOC104826549, LOC104816955, LOC104816928, LOC104803053, LOC104823854, LOC104817052, LOC104805337, LOC104800771, LOC104827012, LOC104803897, LOC104807343, LOC104818018, LOC104814195, LOC104801714, LOC104811113, LOC104822002, LOC104800507, LOC104808676, LOC104804423, LOC104798334, LOC104799191, LOC104807740, LOC104827637, LOC104809607,
LOC104812666, LOC104816975, LOC104827387, LOC104798518, LOC104819327, LOC104803707, LOC104799143, LOC104803004, LOC104817751, LOC104798683, LOC104805818, TRNAS-AGA, LOC104816761, LOC104822851, LOC104818659, LOC104818238, LOC104817036, LOC104802976, LOC104814814, LOC104815108, LOC104805497, LOC104810707, TRNAG-UCC, LOC104821684, LOC104809859,
LOC104800483, LOC104807386, LOC104799230, LOC104818225, LOC104825181, LOC104816059, LOC104821097, TRNAL-CAA, LOC104820519, LOC104810918, LOC104811528, LOC104802449, LOC104817088, LOC104826536, LOC104814136, LOC104822274, LOC104804340, LOC104823849, LOC104811064, LOC104803728, LOC104804893, LOC104825199, LOC104827486, LOC104801366, LOC104807413,
LOC104816524, LOC104815362, TRNAT-UGU, LOC104818175, LOC104818664, LOC104801431, LOC104819680, LOC104821419, LOC104807689, LOC104823678, LOC104809730, LOC104823882, LOC104812145, LOC104825025, LOC104806514, LOC104811426, LOC104805315, LOC104826783, LOC104820738, LOC104799434, LOC104805618, LOC104820755, LOC104819608, LOC104818116, LOC104810258,
LOC104810623, LOC104800271, LOC104815486, LOC104808974, LOC104798942, LOC104810278, LOC104817650, LOC104815872, LOC104814421, LOC104806357, LOC104826495, LOC104810583, LOC104812234, LOC104801362, LOC104807599, LOC104824263, LOC104814278, LOC104812011, LOC104801109, LOC104813063, LOC104803661, LOC104826315, LOC104826845, LOC104819898, LOC104816185,
LOC104823067, LOC104820852, LOC104811085, LOC104811371, LOC104821913, LOC104799210, LOC104823898, LOC104815969, LOC104800530, LOC104802758, LOC104819635, LOC104803951, LOC104822270, LOC104812002, LOC104810761, LOC104800805, LOC104803594, TRNAG-GCC, LOC104823212, LOC104824206, LOC104815086, LOC104803151, LOC104825322, LOC104815310, LOC104798863,
LOC104820663, LOC104814077, LOC104808655, LOC104803752, LOC104816926, LOC104803829, LOC104808159, LOC104811561, LOC104821111, LOC104812493, LOC104812938, LOC104810197, LOC104798499, LOC104805209, LOC104823311, LOC104810965, LOC104820157, LOC104818434, LOC104803724, LOC104814038, LOC104799325, LOC104812292, LOC104811894, LOC104806440, LOC104826512,
LOC104821376, LOC104811565, LOC104827052, LOC104809113, LOC104805597, LOC104803684, LOC104824178, LOC104805974, LOC104818505, LOC104805886, LOC104809124, LOC104812284, LOC104827443, LOC104810191, LOC104826721, LOC104810187, LOC104817994, LOC104803141, LOC104812914, LOC104819275, LOC104824704, LOC104808229, LOC104801607, LOC104815366, LOC104802236,
LOC104814051, LOC104801303, LOC104803722, LOC104821883, LOC104809554, LOC104815673, LOC104818565, LOC104801577, LOC104802470, LOC104813719, LOC104800206, LOC104816234, LOC104800444, LOC104825815, LOC104818718, LOC104801685, TRNAS-UGA, LOC104809922, LOC104810039, LOC104803258, LOC104806626, LOC104802320, LOC104819722, LOC104824716, LOC104815266,
LOC104826895, LOC104809905, LOC104825231, LOC104817236, LOC104825733, LOC104807102, LOC104822486, LOC104806338, LOC104811888, LOC104803793, LOC104807934, LOC104799356, LOC104812563, LOC104812029, LOC104822265, LOC104810446, LOC104812487, LOC104811473, LOC104800387, LOC104819023, LOC104823998, LOC104801122, LOC104824822, LOC104805555, LOC104824092,
LOC104825943, LOC104810749, LOC104827225, LOC104811718, LOC104825265, LOC104811725, LOC104805144, LOC104803816, LOC104800506, LOC104822829, LOC104823731, LOC104809589, LOC104800851, LOC104798906, LOC104814637, LOC104801277, LOC104818148, LOC104814164, LOC104811341, LOC104813609, LOC104813560, LOC104812412, LOC104813411, LOC104820487, LOC104817373,
LOC104826443, LOC104822138, LOC104812297, LOC104802636, LOC104820357, LOC104820990, LOC104800115, LOC104819834, LOC104824695, LOC104822688, LOC104822755, LOC104806121, LOC104803396, LOC104813848, LOC104803139, LOC104810956, LOC104827064, LOC104819132, LOC104826665, LOC104808137, LOC104810006, LOC104816329, LOC104824209, LOC104804494, LOC104805866,
LOC104819143, LOC104820918, LOC104826514, LOC104826292, LOC104821084, LOC104812374, LOC104815934, LOC104805181, LOC104813637, LOC104824297, LOC104819473, LOC104807226, LOC104808422, LOC104820551, LOC104801790, LOC104814664, LOC104816607, LOC104805018, LOC104809965, LOC104826063, LOC104820889, LOC104827353, LOC104815383, LOC104827085, LOC104810763,
LOC104819413, LOC104825770, LOC104821387, LOC104801807, LOC104820126, LOC104821648, LOC104805115, LOC104813313, LOC104800442, LOC104800216, LOC104810981, LOC104799002, LOC104800363, LOC104812584, LOC104813036, LOC104816474, LOC104812120, LOC104818786, LOC104808459, LOC104827024, LOC104819899, LOC104821375, LOC104800807, LOC104814430, LOC104806713,
LOC104827717, LOC104801777, LOC104827203, LOC104800569, LOC104815451, LOC104818007, LOC104823547, LOC104815923, LOC104816460, LOC104825230, LOC104823580, LOC104822485, LOC104817207, LOC104823825, LOC104812749, LOC104822666, LOC104816065, LOC104819986, LOC104807805, LOC104810447, LOC104808985, LOC104821823, LOC104813273, LOC104822348, LOC104817505,
LOC104809145, LOC104827379, LOC104811637, LOC104805526, LOC104813740, LOC104819218, LOC104800637, LOC104819405, LOC104814742, LOC104803326, LOC104810577, LOC104817454, LOC104823620, LOC104807610, LOC104825963, LOC104813320, LOC104801203, LOC104802734, LOC104818205, LOC104806683, LOC104814056, LOC104827386, LOC104812126, LOC104814516, LOC104814756,
LOC104814194, LOC104817574, LOC104805291, LOC104823884, LOC104802141, LOC104805777, LOC104815043, LOC104801898, LOC104822094, LOC104823165, LOC104809373, LOC104809399, LOC104807704, LOC104820428, LOC104806173, LOC104818639, LOC104812599, LOC104825626, LOC104815380, LOC104823543, LOC104814935, LOC104805647, LOC104818388, LOC104825465, LOC104801751,
LOC104811316, LOC104809723, LOC104826531, LOC104803150, LOC104820956, LOC104824498, LOC104822929, LOC104813766, LOC104810493, LOC104803106, LOC104820717, LOC104816007, LOC104824765, LOC104815346, LOC104805015, LOC104803136, LOC104808635, LOC104819062, LOC104798446, LOC104818229, LOC104821113, LOC104822347, LOC104817390, LOC104804438, LOC104817999,
LOC104805284, LOC104802270, LOC104815677, LOC104807750, LOC104817882, LOC104811608, LOC104816489, LOC104813779, LOC104818485, LOC104807625, LOC104798403, LOC104804959, LOC104819916, LOC104822061, LOC104821453, LOC104800884, LOC104821914, LOC104812913, LOC104825067, LOC104800327, LOC104814184, LOC104809795, LOC104802280, LOC104816448, LOC104799976,
LOC104808709, LOC104813753, LOC104817053, LOC104821340, LOC104808707, LOC104801699, LOC104813912, LOC104799114, LOC104805595, LOC104808761, LOC104813106, LOC104807811, LOC104824054, LOC104810960, LOC104810865, LOC104807668, LOC104798513, LOC104821978, LOC104806012, LOC104801993, LOC104803553, LOC104826778, LOC104803719, LOC104822878, LOC104804158,
LOC104806602, LOC104823022, LOC104819776, LOC104807825, LOC104823820, LOC104800958, LOC104813424, LOC104808074, LOC104798347, LOC104804814, LOC104805552, LOC104799271, LOC104819093, LOC104815753, LOC104814818, LOC104806216, LOC104818729, LOC104811408, LOC104802870, LOC104805273, LOC104818413, LOC104821252, LOC104809218, LOC104818899, LOC104812674,
LOC104824462, LOC104812396, LOC104806135, LOC104813538, LOC104811532, LOC104822589, LOC104806134, LOC104825365, LOC104808526, LOC104813811, LOC104806433, LOC104803564, LOC104802021, LOC104821439, LOC104817146, LOC104811158, LOC104800067, LOC104818545, LOC104820054, LOC104801410, LOC104804036, LOC104825297, LOC104812789, LOC104812164, LOC104827137,
LOC104798438, LOC104821064, LOC104807379, LOC104809841, LOC104814979, LOC104826303, LOC104800234, LOC104820441, LOC104800035, LOC104817110, LOC104803334, LOC104800146, LOC104812252, LOC104815084, LOC104812751, LOC104801587, LOC104807980, LOC104814929, LOC104811653, LOC104819040, LOC104809039, LOC104821067, LOC104798895, LOC104805078, LOC104800586,
LOC104811077, LOC104806822, LOC104802673, LOC104799342, LOC104824493, LOC104800795, LOC104807211, LOC104808483, LOC104823841, LOC104798332, LOC104816938, LOC104807190, LOC104800208, LOC104819816, LOC104817919, LOC104805624, LOC104805953, LOC104813218, LOC104820143, LOC104801327, LOC104826368, LOC104826671, LOC104823512, LOC104813254, LOC104808407,
LOC104816344, LOC104820536, LOC104804032, LOC104812227, LOC104799090, LOC104800642, LOC104799262, LOC104798647, LOC104823015, LOC104800977, LOC104809251, LOC104816559, LOC104818010, LOC104820795, LOC104818050, LOC104803758, LOC104807996, LOC104814113, LOC104807030, LOC104800931, LOC104820995, LOC104815419, LOC104813264, LOC104821958, LOC104809924,
LOC104816699, LOC104813358, LOC104811117, LOC104826325, LOC104808509, LOC104820998, LOC104801723, LOC104817673, LOC104822241, LOC104805636, LOC104826270, LOC104822693, LOC104798983, LOC104822423, LOC104801659, LOC104815378, LOC104804678, LOC104816436, LOC104818994, LOC104826113, LOC104824395, LOC104813259, LOC104804711, LOC104814422, LOC104800353,
LOC104816503, LOC104801695, LOC104803333, LOC104825525, LOC104806860, LOC104806133, LOC104810952, LOC104813461, LOC104820499, LOC104823351, LOC104799533, LOC104809803, LOC104816829, LOC104824595, LOC104826599, LOC104816442, LOC104819836, LOC104813318, LOC104826131, LOC104818888, LOC104800566, LOC104826096, LOC104807415, LOC104806441, LOC104806355,
LOC104817932, LOC104808959, LOC104812537, LOC104824096, LOC104818902, LOC104802821, LOC104827433, LOC104799094, LOC104818582, LOC104826618, LOC104819738, LOC104819271, LOC104820286, LOC104805391, LOC104824111, LOC104826261, LOC104823173, LOC104822981, LOC104812888, LOC104808052, LOC104802024, LOC104812334, LOC104813449, LOC104824283, LOC104801097,
LOC104813793, LOC104820863, LOC104823477, LOC104799785, LOC104811649, LOC104802375, LOC104822503, LOC104811855, LOC104822857, LOC104822261, LOC104824155, LOC104812829, LOC104820588, LOC104820388, LOC104809451, LOC104810264, LOC104821344, LOC104822700, LOC104824958, LOC104819240, LOC104818317, LOC104814207, LOC104811738, LOC104812662, LOC104808425,
LOC104810077, LOC104798399, LOC104824441, LOC104809819, LOC104814939, LOC104800751, LOC104812905, LOC104827017, LOC104826152, LOC104798419, LOC104813506, LOC104814811, LOC104813579, LOC104804521, LOC104803488, LOC104812835, TRNAY-GUA, LOC104802632, LOC104807915, LOC104825092, LOC104817416, LOC104823595, LOC104816957, LOC104825776, LOC104822843,
LOC104827559, LOC104811660, LOC104812683, LOC104818617, LOC104812811, LOC104808213, LOC104810920, LOC104798969, LOC104824774, LOC104811597, LOC104822579, LOC104808277, LOC104817075, LOC104805119, LOC104815036, LOC104821945, LOC104807812, LOC104827636, LOC104822295, LOC104825039, LOC104800815, LOC104813341, LOC104820921, LOC104827324, LOC104799182,
LOC104800411, LOC104820834, LOC104815652, LOC104822088, LOC104800549, LOC104820190, LOC104818517, LOC104817858, LOC104819606, LOC104813883, LOC104826067, LOC104826813, LOC104825832, LOC104803409, LOC104815257, LOC104802272, LOC104805183, LOC104798703, LOC104803580, LOC104819582, LOC104820139, LOC104826886, LOC104800728, LOC104826748, LOC104820259,
LOC104827059, LOC104808905, LOC104806882, LOC104823393, LOC104819543, LOC104809400, LOC104802898, LOC104804091, LOC104820276, LOC104814697, LOC104815185, LOC104824181, LOC104822598, LOC104823865, LOC104826219, LOC104802380, LOC104799443, LOC104817096, LOC104805350, LOC104817559, LOC104804326, LOC104800629, LOC104810540, LOC104803121, LOC104804906,
LOC104815326, LOC104815424, LOC104812849, LOC104819423, LOC104819728, LOC104799953, LOC104822010, LOC104799370, LOC104822425, LOC104804046, LOC104800868, LOC104800313, LOC104820252, LOC104802941, LOC104827207, LOC104816814, LOC104804583, LOC104820750, LOC104816550, LOC104826448, LOC104813966, LOC104804613, LOC104805001, LOC104824853, LOC104812728,
LOC104811545, LOC104799049, LOC104806729, LOC104804621, LOC104826188, LOC104799294, LOC104816626, LOC104810308, LOC104801850, LOC104820231, LOC104799624, LOC104813799, LOC104815114, LOC104805406, LOC104820201, LOC104816463, LOC104817743, LOC104811578, LOC104825827, LOC104800174, LOC104822160, LOC104802247, LOC104824331, LOC104811640, LOC104815912,
LOC104827141, LOC104815751, LOC104810615, LOC104827291, LOC104819222, LOC104809586, LOC104812561, LOC104804339, LOC104823589, LOC104808950, LOC104803869, LOC104802471, LOC104825848, LOC104806717, LOC104801364, LOC104808735, LOC104815467, LOC104811726, LOC104810470, LOC104801999, LOC104824400, LOC104813463, LOC104802434, LOC104814606, LOC104802130,
LOC104826019, LOC104805376, LOC104823567, LOC104819440, LOC104807656, LOC104799417, LOC104805773, LOC104823967, LOC104801505, LOC104806226, LOC104815781, LOC104805601, LOC104809566, LOC104813598, LOC104820489, LOC104823910, LOC104801546, LOC104824515, LOC104819083, LOC104816684, LOC104824514, LOC104803332, LOC104802287, LOC104821643, LOC104824224,
LOC104812839, LOC104816151, LOC104825139, LOC104823186, LOC104820639, LOC104821790, LOC104800788, LOC104823958, LOC104818185, LOC104800330, LOC104813134, LOC104802857, LOC104821018, LOC104803860, LOC104809104, LOC104823955, LOC104798782, LOC104818319, LOC104811126, LOC104802539, LOC104803237, LOC104799109, LOC104821708, LOC104804482, LOC104799364,
LOC104816202, LOC104824481, LOC104808826, LOC104809674, LOC104827264, LOC104809747, LOC104814449, LOC104820606, LOC104811121, LOC104805962, LOC104807212, LOC104813642, LOC104805617, LOC104826548, LOC104824613, LOC104801163, LOC104798367, LOC104826212, TRNAA-UGC, LOC104822524, LOC104825728, LOC104824210, LOC104812538, LOC104807375, LOC104822177,
TRNAR-UCU, LOC104826483, LOC104819922, LOC104819740, LOC104822393, LOC104809327, LOC104801925, LOC104812243, LOC104814185, LOC104813018, LOC104799407, LOC104811434, LOC104800108, LOC104813222, LOC104817740, LOC104822453, LOC104805802, LOC104820378, LOC104806764, LOC104815820, LOC104815617, LOC104819984, LOC104820534, LOC104816483, LOC104810408,
LOC104815793, LOC104815551, LOC104822292, LOC104804638, LOC104813268, LOC104819439, LOC104823368, LOC104821732, LOC104809115, LOC104810835, LOC104812099, LOC104810739, LOC104827224, LOC104825206, LOC104801982, LOC104819870, LOC104815386, LOC104802688, LOC104825196, LOC104799936, LOC104800590, LOC104798543, LOC104807440, LOC104824569, LOC104815874,
LOC104814463, LOC104812716, LOC104823664, LOC104807402, LOC104827081, LOC104801390, LOC104816509, LOC104806756, LOC104819370, LOC104815286, LOC104805672, LOC104807770, LOC104808548, LOC104810681, LOC104803307, LOC104824933, LOC104803379, LOC104824486, LOC104808414, LOC104822174, LOC104821397, LOC104825702, LOC104801902, LOC104804170, LOC104811721,
LOC104808665, LOC104816873, LOC104800042, LOC104816934, LOC104820762, LOC104812262, LOC104808289, LOC104806871, LOC104827167, LOC104822494, LOC104801205, LOC104827274, LOC104821494, LOC104825005, LOC104809455, LOC104814099, LOC104816920, LOC104806116, LOC104807550, LOC104827757, LOC104799944, LOC104820220, LOC104798634, LOC104816345, LOC104807459,
LOC104817174, LOC104803156, LOC104806499, LOC104798520, LOC104819094, LOC104815595, LOC104816121, LOC104822224, LOC104799255, LOC104800443, LOC104814716, LOC104827153, LOC104801827, LOC104824112, LOC104825952, LOC104815218, LOC104810915, LOC104814225, LOC104814375, LOC104804361, LOC104809749, LOC104799026, LOC104807431, LOC104825461, LOC104812436,
LOC104826401, LOC104810589, LOC104813932, LOC104827517, LOC104802879, LOC104808658, LOC104809599, LOC104802992, LOC104823749, LOC104819314, LOC104823809, LOC104807562, LOC104827060, LOC104806087, LOC104798817, LOC104802729, LOC104814948, LOC104808744, LOC104814050, LOC104821552, LOC104805622, LOC104809114, LOC104824385, LOC104826468, LOC104806187,
LOC104823937, LOC104809395, LOC104811302, LOC104815470, LOC104811387, LOC104806775, LOC104811887, LOC104825503, LOC104800678, LOC104826770, LOC104799044, LOC104802977, LOC104801059, LOC104814663, LOC104803558, LOC104822586, LOC104823400, LOC104803904, LOC104806230, LOC104807559, LOC104827343, LOC104798835, LOC104808190, LOC104827459, LOC104819152,
LOC104825132, LOC104806082, LOC104815572, LOC104814311, LOC104805700, LOC104824068, LOC104811925, LOC104807297, LOC104800969, LOC104811229, LOC104800284, LOC104810341, LOC104815400, LOC104814086, LOC104810145, LOC104820803, LOC104809952, LOC104817674, LOC104806556, LOC104825874, LOC104817835, LOC104820383, LOC104811781, LOC104806234, LOC104816610,
LOC104812725, LOC104825150, LOC104801227, LOC104801524, LOC104815555, LOC104820058, LOC104807639, TRNAK-CUU, LOC104818770, LOC104816145, LOC104814779, LOC104812967, LOC104817555, LOC104820542, LOC104818841, LOC104812531, LOC104827378, LOC104807376, LOC104817884, LOC104812186, LOC104807905, LOC104801713, LOC104804333, LOC104804146, LOC104812822,
LOC104809035, LOC104798595, LOC104799761, LOC104819603, LOC104807614, LOC104824065, LOC104824655, LOC104818299, LOC104801160, LOC104810726, LOC104800062, LOC104818296, LOC104822831, LOC104798424, LOC104818163, LOC104817880, LOC104827047, LOC104817876, LOC104815772, LOC104803783, LOC104800357, LOC104799866, LOC104823074, LOC104802379, LOC104808550,
LOC104816935, LOC104814659, LOC104812371, LOC104814960, LOC104816240, LOC104826679, LOC104817558, LOC104816306, LOC104801645, LOC104817556, LOC104804728, LOC104822797, LOC104822434, LOC104814315, LOC104808239, LOC104815547, LOC104824770, LOC104811834, LOC104802273, LOC104800916, LOC104803801, LOC104815000, LOC104816364, LOC104811928, LOC104823788,
LOC104799088, LOC104810015, LOC104804375, LOC104802940, LOC104803933, LOC104815026, LOC104816815, LOC104798837, LOC104823428, LOC104806911, LOC104814016, LOC104819578, LOC104799861, LOC104798968, LOC104826550, LOC104809610, LOC104816300, LOC104813707, LOC104804641, LOC104827057, LOC104809507, LOC104824769, LOC104805468, LOC104827540, LOC104823535,
LOC104802585, LOC104810490, LOC104822407, LOC104805438, LOC104808453, LOC104808570, LOC104823561, LOC104824133, LOC104805761, LOC104806654, LOC104819289, LOC104818904, LOC104803483, TRNAF-GAA, LOC104805655, LOC104805347, LOC104806290, LOC104809011, LOC104814405, LOC104816242, LOC104810117, LOC104810091, LOC104800036, LOC104806687, LOC104819100,
LOC104806360, LOC104822383, LOC104800286, LOC104802030, LOC104813509, LOC104798458, LOC104823893, LOC104815682, LOC104803990, LOC104825512, LOC104799819, LOC104826425, LOC104814096, LOC104812169, LOC104822994, LOC104806079, LOC104799372, LOC104800143, LOC104798864, LOC104812598, LOC104821087, LOC104816749, LOC104808632, LOC104814257, LOC104819010,
LOC104812276, LOC104820856, TRNAM-CAU, LOC104826016, LOC104804811, LOC104818632, LOC104802145, LOC104802405, LOC104800853, LOC104813750, LOC104798994, LOC104807492, LOC104803746, LOC104818020, LOC104825953, LOC104819555, LOC104816933, LOC104800612, LOC104822938, LOC104819046, LOC104827624, LOC104822102, LOC104803971, LOC104810657, LOC104809231,
LOC104807916, LOC104812285, LOC104810065, LOC104805519, LOC104824419, LOC104817737, LOC104812769, LOC104827009, LOC104820359, LOC104807373, LOC104824042, LOC104812490, LOC104802969, LOC104800120, LOC104819858, LOC104819942, LOC104806619, LOC104810467, LOC104814025, LOC104820236, LOC104814582, LOC104819991, LOC104811742, LOC104821804, LOC104799908,
LOC104799824, LOC104809266, LOC104800323, LOC104825179, LOC104824597, LOC104827415, LOC104813275, LOC104822090, LOC104799128, LOC104810231, LOC104824632, LOC104816816, LOC104801625, LOC104807731, TRNAR-ACG, LOC104810624, LOC104823117, TRNAL-UAG, LOC104804763, LOC104820392, LOC104803712, LOC104811347, LOC104816290, LOC104802526, LOC104817457,
LOC104817607, LOC104819644, LOC104813446, LOC104815063, LOC104807840, LOC104821782, LOC104818279, LOC104811635, LOC104811661, LOC104814487, LOC104801911, LOC104801709, LOC104827730, LOC104799060, LOC104802118, LOC104813822, LOC104813251, LOC104824975, LOC104823548, LOC104802581, LOC104820405, LOC104822461, LOC104805120, LOC104824547, LOC104821315,
LOC104817811, LOC104807439, LOC104802262, LOC104820825, LOC104827516, LOC104802065, LOC104800283, LOC104814885, LOC104824978, LOC104815123, LOC104809222, LOC104800581, LOC104809082, LOC104807313, LOC104802765, LOC104805480, LOC104800765, LOC104803423, LOC104823347, LOC104803818, LOC104810932, LOC104821714, LOC104806032, LOC104817291, LOC104801207,
LOC104801094, LOC104825957, LOC104827750, LOC104809533, LOC104809183, LOC104825713, LOC104822153, LOC104807300, LOC104810953, LOC104820371, LOC104813450, LOC104805830, LOC104817725, LOC104805409, LOC104811493, LOC104814508, LOC104818308, LOC104825219, LOC104825447, LOC104817208, LOC104820772, LOC104805661, LOC104804401, LOC104811073, LOC104812119,
LOC104802298, LOC104799147, LOC104808282, LOC104819039, LOC104801345, LOC104807273, LOC104803524, LOC104819210, LOC104820770, LOC104822101, LOC104826614, LOC104823839, LOC104818826, LOC104801831, LOC104816584, LOC104826066, LOC104825155, LOC104821205, LOC104803716, LOC104815913, LOC104822559, LOC104801463, LOC104814095, LOC104822516, LOC104799284,
LOC104822726, LOC104800465, LOC104825433, LOC104822068, LOC104799283, LOC104804291, LOC104821929, LOC104824721, LOC104802133, LOC104803919, LOC104817178, LOC104802263, LOC104803172, LOC104822635, LOC104807338, LOC104816737, LOC104813778, LOC104807912, LOC104798389, LOC104827449, LOC104825508, LOC104806989, LOC104802026, LOC104808845, LOC104816043,
LOC104815356, LOC104799978, LOC104822963, LOC104802651, LOC104818737, LOC104807587, LOC104825996, LOC104802923, LOC104809212, LOC104803338, LOC104809479, LOC104805726, LOC104811122, LOC104816878, LOC104823571, LOC104819536, LOC104800552, LOC104825218, LOC104803903, LOC104815192, LOC104825977, LOC104807289, LOC104803786, LOC104821425, LOC104798352,
LOC104813227, LOC104819379, LOC104811630, LOC104823522, LOC104814993, LOC104814717, LOC104815826, LOC104821707, LOC104824242, LOC104810755, LOC104824349, LOC104813564, LOC104819442, LOC104823916, LOC104803733, LOC104825706, LOC104803512, LOC104822809, LOC104802711, LOC104819574, LOC104825309, LOC104804624, LOC104825538, LOC104826489, LOC104811846,
LOC104820672, LOC104827719, LOC104819529, LOC104805429, LOC104812061, LOC104827227, LOC104809116, LOC104818392, LOC104800372, LOC104822032, LOC104813566, LOC104802658, LOC104802509, LOC104807421, LOC104809369, LOC104806398, LOC104817713, LOC104813017, LOC104799424, LOC104815491, LOC104805118, LOC104816401, LOC104808447, LOC104817569, LOC104826533,
LOC104805305, LOC104813340, LOC104817458, LOC104809853, LOC104811741, LOC104807716, LOC104821860, LOC104802208, LOC104798908, LOC104818882, LOC104819782, LOC104814735, LOC104820281, LOC104805491, LOC104806637, LOC104826630, LOC104825849, LOC104801548, LOC104803058, LOC104816986, LOC104816181, LOC104804097, LOC104826856, LOC104801458, LOC104810562

Product: dof zinc finger protein DOF5.6-like
